Base excision repair - Providencia xihuensis
KEGG pathway pxh03410
Organism: Providencia xihuensis (Prokaryotes > Bacteria > Enterobacteria > Providencia)
Derived from the reference map by orthology, which does not show that the pathway is active here.
Only part of this genome's gene assignments is listed here.
Class: Genetic Information Processing > Replication and repair

Base excision repair (BER) is the predominant DNA damage repair pathway for the processing of small base lesions, derived from oxidation and alkylation damages. BER is normally defined as DNA repair initiated by lesion-specific DNA glycosylases and completed by either of the two sub-pathways: short-patch BER where only one nucleotide is replaced and long-patch BER where 2-13 nucleotides are replaced. Each sub-pathway of BER relies on the formation of protein complexes that assemble at the site of the DNA lesion and facilitate repair in a coordinated fashion. This process of complex formation appears to provide an increase in specificity and efficiency to the BER pathway, thereby facilitating the maintenance of genome integrity by preventing the accumulation of highly toxic repair intermediates.

## Genes
- xthA (ACE2AL_09885): exodeoxyribonuclease III [K01142; EC 3.1.11.2]
- nfo (ACE2AL_08815): deoxyribonuclease IV [K01151; EC 3.1.21.2]
- ligB (ACE2AL_01375): DNA ligase (NAD+) [K01972; EC 6.5.1.2]
- ligA (ACE2AL_07900): DNA ligase (NAD+) [K01972; EC 6.5.1.2]
- polA (ACE2AL_01535): DNA polymerase I [K02335; EC 2.7.7.7]
- mutY (ACE2AL_04225): A/G-specific adenine glycosylase [K03575; EC 3.2.2.31]
- ung (ACE2AL_07400): uracil-DNA glycosylase [K03648; EC 3.2.2.27]
- recJ (ACE2AL_06820): single-stranded-DNA-specific exonuclease [K07462; EC 3.1.-.-]
- mutM (ACE2AL_20080): formamidopyrimidine-DNA glycosylase [K10563; EC 3.2.2.23, 4.2.99.18]
- nth (ACE2AL_10210): endonuclease III [K10773; EC 3.2.2.-, 4.2.99.18]
